Organism: Oropetium thomaeum
Source: OthomaeumCyc enzyme list, placed on PMN pathways by enzyme name (computationally predicted pathway/genome database)

Reactions in order:
1. D-ribulose-1,5-bisphosphate + dioxygen => 2-phosphoglycolate + 3-phospho-D-glycerate + 2 H+ (EC 1.13.11)
   no enzyme is linked to this step in the database
2. H2O + 2-phosphoglycolate => glycolate + phosphate (EC 3.1.3.18)
   enzyme: phosphoglycolate phosphatase, encoded by Oropetium_20150105_11965, Oropetium_20150105_17874
3. glycolate + dioxygen => glyoxylate + hydrogen peroxide (EC 1.1.3.15)
   no enzyme is linked to this step in the database
4. glycine + hydroxypyruvate <=> glyoxylate + L-serine (EC 2.6.1.45)
   enzyme: serine-glyoxylate aminotransferase, encoded by Oropetium_20150105_20272
5. H+ + hydroxypyruvate + NADH <=> D-glycerate + NAD+ (EC 1.1.1.29)
   no enzyme is linked to this step in the database
6. D-glycerate + ATP => H+ + 3-phospho-D-glycerate + ADP (EC 2.7.1.31)
   enzyme: D-glycerate 3-kinase, encoded by Oropetium_20150105_26828, Oropetium_20150105_11574
7. glycine + a tetrahydrofolate + NAD+ => a 5,10-methylenetetrahydrofolate + ammonium + CO2 + NADH (EC 1.4.1.27)
   enzyme: gcv system, encoded by Oropetium_20150105_18309
   follows step 4
8. L-glutamate + glyoxylate <=> 2-oxoglutarate + glycine (EC 2.6.1.4)
   enzyme: glycine transaminase, encoded by Oropetium_20150105_21976, Oropetium_20150105_20272
   follows step 3
9. glycine + a 5,10-methylenetetrahydrofolate + H2O <=> L-serine + a tetrahydrofolate (EC 2.1.2.1)
   enzyme: 5,10-methylenetetrahydrofolate:glycine hydroxymethyltransferase, encoded by Oropetium_20150105_28339, Oropetium_20150105_12947, Oropetium_20150105_07499, Oropetium_20150105_26489, Oropetium_20150105_27160
   follows step 7

Genes (12): Oropetium_20150105_11965, Oropetium_20150105_17874, Oropetium_20150105_20272, Oropetium_20150105_26828, Oropetium_20150105_11574, Oropetium_20150105_18309, Oropetium_20150105_21976, Oropetium_20150105_28339, Oropetium_20150105_12947, Oropetium_20150105_07499, Oropetium_20150105_26489, Oropetium_20150105_27160

This is the pathway photorespiration

Identifier: PWY-181
Synonyms: C2 photorespiratory carbon oxidation cycle; PCO cycle
Pathway class: Photosynthesis
Linked pathways: glycolate -> glycolate and glyoxylate degradation II; hydrogen peroxide -> superoxide radicals degradation; 3-phospho-D-glycerate -> Calvin-Benson-Bassham cycle; D-ribulose-1,5-bisphosphate -> Calvin-Benson-Bassham cycle
Evidence in the reference record: computational

Summary (from the reference record of this pathway):
General Information: Rubisco (ribulose bisphosphate carboxylase/oxygenase) is a bifunctional enzyme that catalyzes both the carboxylation and oxygenation of D-ribulose-1,5-bisphosphate (RuBP). The carboxylation process is generally known as CO2 fixation (Calvin-Benson-Bassham cycle) whereas the oxygenation process is known as photorespiration (this pathway). Oxygenation of RuBP leads to the production of one molecule of 3-phospho-D-glycerate and one of 2-phosphoglycolate. The two substrates (O2 and CO2) are competitive with regard to rubisco, so that an increase in CO2 concentration inhibits oxygenation and vice versa. Another important factor influencing the rate of oxygenation is temperature. Photorespiration is enhanced by high temperature. The reasons for this are twofold: (i) as temperatures increase the solubility of CO2 diminishes more rapidly than that of O2 and (ii) the specificity factor (Ω) of Rubisco (which represents a measure of the relative specificity of CO2 with O2) decreases with increasing temperatures between 7°C and 35°C. Under conditions of low CO2 and high O2 concentrations, RuBP is oxidized to 3-phosphoglycerate and 2-phosphoglycolate. The latter cannot be used in the Calvin-Benson-Bassham cycle and, instead, is salvaged in the photorespiration pathway. This salvage pathway involves three types of organelles: chloroplasts, peroxisomes and mitochondria. The main features of this pathway include: (i) the conversion of two-carbon molecule, 2-phosphoglycolate, into glycine; (ii) the decarboxylation of two glycines, which generates serine, CO2 and NH3; and (iii) the conversion of the three-carbon serine into 3-phosphoglycerate, which re-enters the CO2 fixation Calvin-Benson-Bassham cycle. The first step of the pathway involves the dephosphorylation of 2-phosphoglycolate, which not only recycles Pi within the chloroplast but also prevents accumulation of 2-phosphoglycolate, a potent inhibitor of triose-P isomerase (EC 5.3.1.1). In its dephosphorylated form glycolate is exported to the cytoplasm where it is oxidized in the peroxisomes to glyoxylate. The hydrogen peroxide generated during this step is detoxified by catalases (see superoxide radicals degradation; [PMID 15012254]) in the peroxisome. Glyoxylate is then converted into glycine by two different enzymes: serine:glyoxylate aminotransferase (EC 2.6.1.45) and glutamate:glyoxylate aminotransferase (EC 2.6.1.4). The actual desired outcome is the conversion of glyoxylate into hydroxypyruvate, which is the other products of serine:glyoxylate aminotransferase (glyoxylate + L-serine ↔ hydroxypyruvate + glycine). Glycine is in fact converted into serine in the mitochondrion by glycine decarboxylase where it is extremely abundant. Glycine decarboxylase has four different subunit (P, H, T and L), which catalyze the transfer of a methylene group from glycine to tetrahydropteroyl mono-L-glutamate with the concomitant release of NH3 and CO2, and production of NADH. [Note: NH3, which is an extremely valuable resource, is efficiently refixed by glutamine synthetase (EC 6.3.1.2) in the chloroplast. Moreover, the release of CO2 during the formation of serine decreases the overall efficiency of photosynthesis.] The methylene group is then transferred to another glycine molecule to form serine by a serine hydroxylmetyltransferase (EC 2.1.2.1). Back in the peroxisome, serine is used to convert glyoxylate into hydroxypyruvate via serine:glyoxylate aminotransferase (EC 2.6.1.45) as mentioned above. The last of the peroxisome steps consists in the reduction of hydroxypyruvate into D-glycerate by an NADH-dependent hydroxypyruvate reductase. Glycerate is then redirected to the chloroplast where it is phosphorylated to 3-phospho-D-glycerate and reenters the Calvin cycle. The outcome of photorespiration is loss of CO2 and energy in photosynthetic cells. The biological function of photorespiration is not clear. One possibility is that photorespiration is necessary under conditions of high light intensity and low CO2 concentration (i.e. when stomata is closed under water stress) to dissipate excess ATP and reducing power from the photosynthesis light reactions, thus to prevent damage to the photosynthetic apparatus.
